Pathway: Aminoacyl-tRNA biosynthesis - Botrimarina mediterranea
KEGG pathway bmei00970
Organism: Botrimarina mediterranea (Prokaryotes > Bacteria > Planctomycetota > Botrimarina)
Derived from the reference map by orthology, which does not show that the pathway is active here.
Class: Genetic Information Processing > Translation

Reactions:
  L-Tyrosine => L-Tyrosyl-tRNA(Tyr). ATP + L-Tyrosine + tRNA(Tyr) <=> AMP + Diphosphate + L-Tyrosyl-tRNA(Tyr) (R02918, EC 6.1.1.1). Catalysed by tyrosyl-tRNA synthetase: tyrS (Spa11_13040).
  L-Alanine => L-Alanyl-tRNA. ATP + L-Alanine + tRNA(Ala) <=> AMP + Diphosphate + L-Alanyl-tRNA (R03038, EC 6.1.1.7). Catalysed by alanyl-tRNA synthetase: alaS (Spa11_41300).
  L-Arginine => L-Arginyl-tRNA(Arg). ATP + L-Arginine + tRNA(Arg) <=> AMP + Diphosphate + L-Arginyl-tRNA(Arg) (R03646, EC 6.1.1.19). Catalysed by arginyl-tRNA synthetase: argS (Spa11_09180).
  L-Asparagine => L-Asparaginyl-tRNA(Asn). ATP + L-Asparagine + tRNA(Asn) <=> AMP + Diphosphate + L-Asparaginyl-tRNA(Asn) (R03648, EC 6.1.1.22). Catalysed by asparaginyl-tRNA synthetase: asnS (Spa11_04060).
  L-Asparaginyl-tRNA(Asn) => L-Aspartyl-tRNA(Asn). L-Asparaginyl-tRNA(Asn) + L-Glutamate + Orthophosphate + ADP <=> L-Aspartyl-tRNA(Asn) + L-Glutamine + ATP + H2O (R04212, EC 6.3.5.6). Catalysed by aspartyl-tRNA(Asn)/glutamyl-tRNA(Gln) amidotransferase subunit A: gatA (Spa11_35720); aspartyl-tRNA(Asn)/glutamyl-tRNA(Gln) amidotransferase subunit B: gatB (Spa11_35740); aspartyl-tRNA(Asn)/glutamyl-tRNA(Gln) amidotransferase subunit C: gatC (Spa11_35710).
  L-Cysteine => L-Cysteinyl-tRNA(Cys). ATP + L-Cysteine + tRNA(Cys) <=> AMP + Diphosphate + L-Cysteinyl-tRNA(Cys) (R03650, EC 6.1.1.16). Catalysed by cysteinyl-tRNA synthetase: cysS (Spa11_32710); cysteinyl-tRNA synthetase, unknown class: Spa11_02620.
  L-Glutamine => Glutaminyl-tRNA. ATP + L-Glutamine + tRNA(Gln) <=> AMP + Diphosphate + Glutaminyl-tRNA (R03652, EC 6.1.1.18). Catalysed by glutaminyl-tRNA synthetase: glnS (Spa11_35610).
  Glutaminyl-tRNA => L-Glutamyl-tRNA(Gln). Glutaminyl-tRNA + L-Glutamate + Orthophosphate + ADP <=> L-Glutamyl-tRNA(Gln) + L-Glutamine + ATP + H2O (R03905, EC 6.3.5.7). Catalysed by aspartyl-tRNA(Asn)/glutamyl-tRNA(Gln) amidotransferase subunit A: gatA; aspartyl-tRNA(Asn)/glutamyl-tRNA(Gln) amidotransferase subunit B: gatB; aspartyl-tRNA(Asn)/glutamyl-tRNA(Gln) amidotransferase subunit C: gatC.
  Glycine => Glycyl-tRNA(Gly). ATP + Glycine + tRNA(Gly) <=> AMP + Diphosphate + Glycyl-tRNA(Gly) (R03654, EC 6.1.1.14). Catalysed by glycyl-tRNA synthetase: glyQS (Spa11_41140).
  L-Histidine => L-Histidyl-tRNA(His). ATP + L-Histidine + tRNA(His) <=> AMP + Diphosphate + L-Histidyl-tRNA(His) (R03655, EC 6.1.1.21). Catalysed by histidyl-tRNA synthetase: hisS (Spa11_43710).
  L-Isoleucine => L-Isoleucyl-tRNA(Ile). ATP + L-Isoleucine + tRNA(Ile) <=> AMP + Diphosphate + L-Isoleucyl-tRNA(Ile) (R03656, EC 6.1.1.5). Catalysed by isoleucyl-tRNA synthetase: ileS (Spa11_14700).
  L-Leucine => L-Leucyl-tRNA. ATP + L-Leucine + tRNA(Leu) <=> AMP + Diphosphate + L-Leucyl-tRNA (R03657, EC 6.1.1.4). Catalysed by leucyl-tRNA synthetase: leuS (Spa11_07630).
  L-Lysine => L-Lysyl-tRNA. ATP + L-Lysine + tRNA(Lys) <=> AMP + Diphosphate + L-Lysyl-tRNA (R03658, EC 6.1.1.6). Catalysed by lysyl-tRNA synthetase, class II: lysS (Spa11_10630).
  L-Methionine => L-Methionyl-tRNA. ATP + L-Methionine + tRNA(Met) <=> AMP + Diphosphate + L-Methionyl-tRNA (R03659, EC 6.1.1.10). Catalysed by methionyl-tRNA synthetase: metG (Spa11_04590).
  L-Methionyl-tRNA + 10-Formyltetrahydrofolate <=> Tetrahydrofolate + N-Formylmethionyl-tRNA (R03940, EC 2.1.2.9). Catalysed by methionyl-tRNA formyltransferase: fmt (Spa11_42400).
  L-Phenylalanine => L-Phenylalanyl-tRNA(Phe). ATP + L-Phenylalanine + tRNA(Phe) <=> AMP + Diphosphate + L-Phenylalanyl-tRNA(Phe) (R03660, EC 6.1.1.20). Catalysed by phenylalanyl-tRNA synthetase alpha chain: pheS (Spa11_05800); phenylalanyl-tRNA synthetase beta chain: pheT (Spa11_05820).
  L-Proline => L-Prolyl-tRNA(Pro). ATP + L-Proline + tRNA(Pro) <=> AMP + Diphosphate + L-Prolyl-tRNA(Pro) (R03661, EC 6.1.1.15). Catalysed by prolyl-tRNA synthetase: proS (Spa11_37390).
  L-Serine => L-Seryl-tRNA(Ser). ATP + L-Serine + tRNA(Ser) <=> AMP + Diphosphate + L-Seryl-tRNA(Ser) (R03662, EC 6.1.1.11). Catalysed by seryl-tRNA synthetase: serS (Spa11_12090).
  L-Threonine => L-Threonyl-tRNA(Thr). ATP + L-Threonine + tRNA(Thr) <=> AMP + Diphosphate + L-Threonyl-tRNA(Thr) (R03663, EC 6.1.1.3). Catalysed by threonyl-tRNA synthetase: thrS (Spa11_45680).
  L-Tryptophan => L-Tryptophanyl-tRNA(Trp). ATP + L-Tryptophan + tRNA(Trp) <=> AMP + Diphosphate + L-Tryptophanyl-tRNA(Trp) (R03664, EC 6.1.1.2). Catalysed by tryptophanyl-tRNA synthetase: trpS (Spa11_15800).
  L-Valine => L-Valyl-tRNA(Val). ATP + L-Valine + tRNA(Val) <=> AMP + Diphosphate + L-Valyl-tRNA(Val) (R03665, EC 6.1.1.9). Catalysed by valyl-tRNA synthetase: valS (Spa11_05840).
  L-Aspartate => L-Aspartyl-tRNA(Asp). tRNA(Asp) + L-Aspartate + ATP <=> L-Aspartyl-tRNA(Asp) + Diphosphate + AMP (R05577, EC 6.1.1.12). Catalysed by aspartyl-tRNA synthetase: aspS (Spa11_11720).
  L-Glutamate => L-Glutamyl-tRNA(Glu). tRNA(Glu) + L-Glutamate + ATP <=> L-Glutamyl-tRNA(Glu) + Diphosphate + AMP (R05578, EC 6.1.1.17). Catalysed by glutamyl-tRNA synthetase: gltX_1 (Spa11_03140), gltX_2 (Spa11_37050).
  L-Serine => L-Seryl-tRNA(Sec). ATP + L-Serine + tRNA(Sec) <=> AMP + Diphosphate + L-Seryl-tRNA(Sec) (R08218, EC 6.1.1.11). Catalysed by seryl-tRNA synthetase: serS.
  L-Seryl-tRNA(Sec) => L-Selenocysteinyl-tRNA(Sec). L-Seryl-tRNA(Sec) + Selenophosphoric acid <=> L-Selenocysteinyl-tRNA(Sec) + Orthophosphate (R08219, EC 2.9.1.1). Catalysed by L-seryl-tRNA(Ser) seleniumtransferase: selA (Spa11_32130).

Other genes on the map:
  Spa11_03010: tRNA-Ala [K14218]
  Spa11_13550: tRNA-Ala [K14218]
  Spa11_24720: tRNA-Ala [K14218]
  Spa11_04020: tRNA-Arg [K14219]
  Spa11_13870: tRNA-Arg [K14219]
  Spa11_27630: tRNA-Arg [K14219]
  Spa11_38170: tRNA-Arg [K14219]
  Spa11_42140: tRNA-Arg [K14219]
  Spa11_12820: tRNA-Asn [K14220]
  Spa11_32880: tRNA-Asp [K14221]
  Spa11_35250: tRNA-Cys [K14222]
  Spa11_06090: tRNA-Gln [K14223]
  Spa11_17080: tRNA-Gln [K14223]
  Spa11_12930: tRNA-Glu [K14224]
  Spa11_39180: tRNA-Glu [K14224]
  Spa11_06410: tRNA-Gly [K14225]
  Spa11_11080: tRNA-Gly [K14225]
  Spa11_44870: tRNA-Gly [K14225]
  Spa11_39700: tRNA-His [K14226]
  Spa11_27690: tRNA-Ile [K14227]
  Spa11_08070: tRNA-Leu [K14228]
  Spa11_13170: tRNA-Ser [K14228]
  Spa11_30120: tRNA-Leu [K14228]
  Spa11_35570: tRNA-Leu [K14228]
  Spa11_11260: tRNA-Lys [K14229]
  Spa11_34210: tRNA-Lys [K14229]
  Spa11_12220: tRNA-Met [K14230]
  Spa11_13860: tRNA-Met [K14230]
  Spa11_18340: tRNA-Met [K14230]
  Spa11_33790: tRNA-Phe [K14231]
  Spa11_00260: tRNA-Pro [K14232]
  Spa11_07390: tRNA-Pro [K14232]
  Spa11_37800: tRNA-Pro [K14232]
  Spa11_11190: tRNA-Ser [K14233]
  Spa11_12440: tRNA-Ser [K14233]
  Spa11_13350: tRNA-Ser [K14233]
  Spa11_23190: tRNA-Ser [K14233]
  Spa11_36820: tRNA-Thr [K14234]
  Spa11_44860: tRNA-Thr [K14234]
  Spa11_44890: tRNA-Thr [K14234]
  Spa11_44840: tRNA-Trp [K14235]
  Spa11_44880: tRNA-Tyr [K14236]
  Spa11_02710: tRNA-Val [K14237]
  Spa11_06240: tRNA-Val [K14237]
  Spa11_35900: tRNA-Val [K14237]
